AGORA2 Campylobacter ureolyticus CIT007: Cholesterol metabolism
Organism: Campylobacter ureolyticus CIT007
3 reactions and 2 genes.

1. Dimethylallyltranstransferase, EC 2.5.1.1
   Dimethylallyl diphosphate + Isopentenyl diphosphate => Geranyl diphosphate + Diphosphate  (cytosol)
   Genes: Campylobacter_ureolyticus_CIT007__.RAST.CDS.718 and unknown genes

2. Geranyltranstransferase, EC 2.5.1.10
   Geranyl diphosphate + Isopentenyl diphosphate => Farnesyl diphosphate + Diphosphate  (cytosol)
   Genes: unknown genes and Campylobacter_ureolyticus_CIT007__.RAST.CDS.718

3. Farnesyltranstransferase (Trans, Trans, Cis-Geranylgeranyl Diphosphate-Generating), EC 2.5.1.-
   Farnesyl diphosphate + Isopentenyl diphosphate => Diphosphate + trans,trans,cis-Geranylgeranyl diphosphate  (cytosol)
   Genes: Campylobacter_ureolyticus_CIT007__.RAST.CDS.331